Target: Rad51ap1
Organism: Mus musculus (translated from human by orthology)
Evidence: text mining, prediction, high-throughput screens or automatic expansion of pathway diagrams; not curated as such by hand
Identifier: A0A0J9YUS9

Text-mined or predicted regulation:
Atr acts on Rad51ap1 [Sparser; PMID 28963981]
Nek2 (Serine/threonine-protein kinase Nek2) acts on Rad51ap1 [REACH; PMID 32978522]
E2f4 (Transcription factor E2F4) regulates transcription of Rad51ap1 [HTRIdb, PAZAR, DoRothEA confidence D; PMID 17531812]
Transcription factors without a cited paper, each regulates transcription of Rad51ap1: Ets1, Gata3, Stat1 [PAZAR, DoRothEA confidence D]